L-valine biosynthesis in Pasteurella multocida subsp. multocida str. Pm70

Class: Amino-acid biosynthesis. Proteins placed by automatic annotation (unreviewed entries).

Sub-pathway: L-valine from pyruvate
Step 1 of 4: acetolactate synthase (EC 2.2.1.6). Genes: ilvG (PM1628, Q9CKI9), ilvI (PM0870, Q9CMF9), ilvH (PM0869, Q9CMG0)
  2 pyruvate + H(+) = (2S)-2-acetolactate + CO2 [RHEA:25249]
Step 4 of 4: branched-chain-amino-acid transaminase (EC 2.6.1.42). Genes: ivlE (PM0566, Q9CN73)
  L-isoleucine + 2-oxoglutarate = (S)-3-methyl-2-oxopentanoate + L-glutamate [RHEA:24801]
  L-leucine + 2-oxoglutarate = 4-methyl-2-oxopentanoate + L-glutamate [RHEA:18321]
  L-valine + 2-oxoglutarate = 3-methyl-2-oxobutanoate + L-glutamate [RHEA:24813]
